7,8-dihydroneopterin triphosphate biosynthesis in Pseudalgibacter alginicilyticus

Class: Cofactor biosynthesis. Proteins placed by automatic annotation (unreviewed entries).

Sub-pathway: 7,8-dihydroneopterin triphosphate from GTP
Step 1 of 1: GTP cyclohydrolase I (EC 3.5.4.16). Genes: folE (APS56_03830, A0A0P0D326), folE (APS56_15485, A0A0P0DE80)
  GTP + H2O = 7,8-dihydroneopterin 3'-triphosphate + formate + H(+) [RHEA:17473]
